A KEGG organism pathway
Organism: Corynebacterium lizhenjunii (Prokaryotes > Bacteria > Actinomycetota > Corynebacterium)
Genes are placed on KEGG's reference pathway by orthology. The organism may not use every step.

## Reactions
* Trinitrotoluene => 4-Hydroxylamino-2,6-dinitrotoluene. Trinitrotoluene + 2 NADPH + 2 H+ <=> 4-Hydroxylamino-2,6-dinitrotoluene + 2 NADP+ + H2O (R08014, EC 1.-.-.-). Catalysed by N-ethylmaleimide reductase: G7Y31_04455.
* Trinitrotoluene => 4-Hydroxylamino-2,6-dinitrotoluene. Trinitrotoluene + 2 NADH + 2 H+ <=> 4-Hydroxylamino-2,6-dinitrotoluene + 2 NAD+ + H2O (R08017, EC 1.-.-.-). Catalysed by N-ethylmaleimide reductase: G7Y31_04455.
* Trinitrotoluene => 2-Hydroxylamino-4,6-dinitrotoluene. Trinitrotoluene + 2 NADH + 2 H+ <=> 2-Hydroxylamino-4,6-dinitrotoluene + 2 NAD+ + H2O (R08042, EC 1.-.-.-). Catalysed by N-ethylmaleimide reductase: G7Y31_04455.

Name of this pathway: Nitrotoluene degradation - Corynebacterium lizhenjunii
KEGG pathway cliz00633
Class: Metabolism > Xenobiotics biodegradation and metabolism
